# beta-Alanine metabolism - Daphnia carinata
KEGG pathway dcar00410
Organism: Daphnia carinata (Eukaryotes > Animals > other Arthropods > Crustaceans)
Projected from a reference pathway through KEGG orthologs, so not all of it need apply to this organism.
Only part of this genome's gene assignments is listed here.
Class: Metabolism > Metabolism of other amino acids

[Reactions]
- 3-Hydroxypropionyl-CoA <=> 3-Hydroxypropanoate. 3-Hydroxypropanoate + CoA <=> 3-Hydroxypropionyl-CoA + H2O (R03158, EC 3.1.2.4). Catalysed by 3-hydroxyisobutyryl-CoA hydrolase: Hibch (130693580).
- 3-Aminopropanal => beta-Alanine. 3-Aminopropanal + NAD+ + H2O <=> beta-Alanine + NADH + H+ (R00904, EC 1.2.1.3). Catalysed by aldehyde dehydrogenase family 9 member A1: 130703588.
- 4-Aminobutyraldehyde => 4-Aminobutanoate. 4-Aminobutyraldehyde + NAD+ + H2O <=> 4-Aminobutanoate + NADH + H+ (R02549, EC 1.2.1.3). Catalysed by aldehyde dehydrogenase family 9 member A1: 130703588.
